Wnt signaling pathway - Puma concolor (puma)
KEGG pathway pcoo04310
Organism: Puma concolor (puma) (Eukaryotes > Animals > Mammals > Carnivora)
The steps and any description are KEGG's general ones. This genome's genes are matched to them by orthology.
Class: Environmental Information Processing > Signal transduction

Wnt proteins are secreted morphogens that are required for basic developmental processes, such as cell-fate specification, progenitor-cell proliferation and the control of asymmetric cell division, in many different species and organs. There are at least three different Wnt pathways: the canonical pathway, the planar cell polarity (PCP) pathway and the Wnt/Ca2+ pathway. In the canonical Wnt pathway, the major effect of Wnt ligand binding to its receptor is the stabilization of cytoplasmic beta-catenin through inhibition of the bea-catenin degradation complex. Beta-catenin is then free to enter the nucleus and activate Wnt-regulated genes through its interaction with TCF (T-cell factor) family transcription factors and concomitant recruitment of coactivators. Planar cell polarity (PCP) signaling leads to the activation of the small GTPases RHOA (RAS homologue gene-family member A) and RAC1, which activate the stress kinase JNK (Jun N-terminal kinase) and ROCK (RHO-associated coiled-coil-containing protein kinase 1) and leads to remodelling of the cytoskeleton and changes in cell adhesion and motility. WNT-Ca2+ signalling is mediated through G proteins and phospholipases and leads to transient increases in cytoplasmic free calcium that subsequently activate the kinase PKC (protein kinase C) and CAMKII (calcium calmodulin mediated kinase II) and the phosphatase calcineurin.

Interactions and regulation (reference wiring, genes placed by orthology)
* Key: -> activation, -| inhibition, => induced expression, =| repressed expression, --- binding, -+- dissociation, ..> indirect effect, -/- lost interaction, ... state change.
* RSPO1 group (RSPO1, RSPO2, RSPO3, RSPO4) is linked to LGR4/LGR5/LGR6 (relation type not given)
* RSPO1 group -| RNF43; ZNRF3
* ZNRF3 -| FZD3 group (FZD3, FZD4, FZD8, FZD5, FZD6, FZD1, FZD7, FZD9)
* FZD3 group ..> DVL3/DVL1
* DVL3/DVL1 -| GSK3B
* DVL3/DVL1 --- CSNK2A2/CSNK2A1/CSNK2B
* GSK3B --- FRAT1
* GSK3B -| CTNNB1 (phosphorylation)
* FRAT1 --- DVL3/DVL1
* CTNNB1 -> TCF7 group (TCF7, TCF7L1, TCF7L2, LEF1)
* TCF7 group => MYC; JUN; FOSL1; CCND2/CCND3; PPARD; MMP7
* RNF43 -| FZD3 group
* PORCN -> WNT2B group (WNT2B, WNT2, WNT3A, WNT4, WNT5A, WNT5B, WNT6, WNT7A, WNT7B, WNT8B, WNT8A, WNT9B, WNT10A, WNT10B, WNT11, WNT16, WNT1)
* WNT2B group -> FZD3 group; LRP5/LRP6
* LRP5/LRP6 --- FZD3 group
* CER1 -| WNT2B group
* SERPINF1 -| LRP5/LRP6
* SFRP1 group (SFRP1, FRZB, SFRP4, SFRP5) -| WNT2B group; FZD3 group
* CXXC4 -| DVL3/DVL1
* PRKACA/PRKACB --- PSEN1
* PRKACA/PRKACB -| GSK3B
* PRKACA/PRKACB phosphorylates CTNNB1
* PSEN1 -> CTNNB1
* CSNK1A1 --- AXIN1/AXIN2; CTNNB1
* AXIN1/AXIN2 --- CSNK1E; DVL3/DVL1; GSK3B; APC; CTNNB1
* APC --- CTNNB1; DVL3/DVL1
* LZTS2 -| CTNNB1
* MAP3K7 phosphorylates NLK
* NLK -| TCF7 group (phosphorylation)
* CHD8 -| CTNNB1
* RUVBL1 --- TCF7 group; CTNNB1
* SMAD4 -> TCF7 group
* CREBBP/EP300 --- TCF7 group
* WIF1 -| WNT2B group
* DKK1/DKK2/DKK4 -| LRP5/LRP6
* SOST -| LRP5/LRP6
* BAMBI -> LRP5/LRP6; FZD3 group (binding/association)
* BAMBI -> DVL3/DVL1
* APCDD1 -| WNT2B group; LRP5/LRP6
* NKD1/NKD2 -> DVL3/DVL1
* NKD1/NKD2 -| DVL3/DVL1
* DVL3/DVL1 ..> RAC1/RAC2
* DVL3/DVL1 --- VANGL1; PRICKLE2 group (PRICKLE2, PRICKLE4, PRICKLE1, PRICKLE3)
* PRICKLE2 group --- VANGL1
* RAC1/RAC2 -> MAPK8/MAPK10/MAPK9
* SENP2 -| DVL3/DVL1
* TP53 ..> SIAH1/112871683 [SIAH1]
* SIAH1/112871683 [SIAH1] --- CACYBP; CTNNB1
* CACYBP --- SKP1
* SKP1 --- TBL1XR1/TBL1X
* TBL1XR1/TBL1X --- APC
* TBL1XR1/TBL1X ubiquitinates CTNNB1
* APC --- SKP1
* BTRC/FBXW11 ubiquitinates CTNNB1
* BTRC/FBXW11 --- SKP1
* SKP1 --- CUL1
* CUL1 --- RBX1
* CTNNBIP1 -| CTNNB1
* MCC -| CCAR2
* CCAR2 -| SIRT1
* SIRT1 -| CTNNB1
* SOX17 -| TCF7 group
* CTBP2/CTBP1 -| TCF7 group
* TLE6 group (TLE6, TLE2, TLE3, TLE7, TLE4, TLE1) -| TCF7 group
* CTNND2 -| TCF7 group
* RHOA ..> MAPK8/MAPK10/MAPK9
* RHOA -+- DAAM1/DAAM2
* RHOA -> ROCK2
* DAAM1/DAAM2 --- DVL3/DVL1
* WNT11 -> FZD3 group
* FZD3 group --- GPC4; ROR1/ROR2; RYK
* INVS --- DVL3/DVL1
* WNT5A/WNT5B -> FZD3 group
* FZD3 group ..> PLCB3 group (PLCB3, PLCB2, PLCB4, PLCB1)
* PLCB3 group is linked to CAMK2G group (CAMK2G, CAMK2D, CAMK2B, CAMK2A), PPP3CB group (PPP3CB, PPP3CA, PPP3CC, PPP3R2, PPP3R1) and PRKCA/PRKCB/PRKCG via Calcium cation
* PPP3CB group dephosphorylates NFATC2/NFATC3/NFATC4

Genes
* PORCN (112870881): O-palmitoleoyl transferase [K00181; EC 2.3.1.250]
* WNT2B (112848934): protein Wnt-2b [K00182]
* WNT2 (112866707): protein Wnt-2 [K00182]
* WNT3A (112856886): protein Wnt-3a [K00312]
* WNT4 (112862190): protein Wnt-4 [K00408]
* WNT5A (112852688): protein Wnt-5a [K00444]
* WNT5B (112867516): protein Wnt-5b [K00444]
* WNT6 (112867051): protein Wnt-6 [K00445]
* WNT7A (112858017): protein Wnt-7a [K00572]
* WNT7B (112863403): protein Wnt-7b [K00572]
* WNT8B (112854316): protein Wnt-8b [K00714]
* WNT8A (112861375): protein Wnt-8a [K00714]
* WNT9B (112862200): protein Wnt-9b [K01064]
* WNT10A (112867060): protein Wnt-10a [K01357]
* WNT10B (112867618): protein Wnt-10b [K01357]
* WNT11 (112865757): protein Wnt-11 [K01384]
* MMP7 (112865485): matrilysin [K01397; EC 3.4.24.23]
* WNT16 (112867003): protein Wnt-16 [K01558]
* CER1 (112850920): cerberus 1 [K01645]
* WIF1 (112863788): WNT inhibitory factor 1 [K01691]
* APC (112860216): adenomatous polyposis coli protein isoform X1 [K02085]
* CTNNB1 (112850292): catenin beta-1 [K02105]
* AXIN1 (112860062): axin-1 isoform X1 [K02157]
* DKK1 (112851473): dickkopf 1/2/4 [K02165]
* DKK2 (112858623): dickkopf 1/2/4 [K02165]
* DKK4 (112858932): dickkopf 1/2/4 [K02165]
* SFRP1 (112858490): secreted frizzled-related protein 1 [K02166]
* SFRP4 (112866832): secreted frizzled-related protein 4 [K02185]
* SFRP5 (112854321): secreted frizzled-related protein 5 [K02222]
* FZD3 (112858405): frizzled-3 [K02329]
* DVL3 (112849927): segment polarity protein dishevelled homolog DVL-3 [K02353]
* DVL1 (112870883): segment polarity protein dishevelled homolog DVL-1 isoform X1 [K02353]
* FZD4 (112865496): frizzled-4 [K02354]
* FZD8 (112867630): LOW QUALITY PROTEIN: frizzled-8 [K02375]
* FZD5 (112872259): frizzled-5 [K02375]
* FZD6 (112859506): frizzled-6 [K02376]
* FZD1 (112866748): frizzled-1 [K02432]
* FZD7 (112872031): frizzled-7 [K02432]
* TCF7 (112861082): transcription factor 7 isoform X1 [K02620]
* PRKCA (112864470): LOW QUALITY PROTEIN: protein kinase C alpha type [K02677; EC 2.7.11.13]
* FZD9 (112859899): frizzled-9 [K02842]
* LRP5 (112851980): low density lipoprotein receptor-related protein 5/6 [K03068]
* LRP6 (112867862): low density lipoprotein receptor-related protein 5/6 [K03068]
* FRAT1 (112854825): frequently rearranged in advanced T-cell lymphomas 1 [K03069]
* GSK3B (112850475): glycogen synthase kinase-3 beta isoform X1 [K03083; EC 2.7.11.26]
* SKP1 (112861435): S-phase kinase-associated protein 1 [K03094]
* CSNK2A2 (112857283): casein kinase II subunit alpha' [K03097; EC 2.7.11.1]
* CSNK2A1 (112868927): casein kinase II subunit alpha [K03097; EC 2.7.11.1]
* CSNK2B (112853642): casein kinase II subunit beta [K03115]
* WNT1 (112867717): proto-oncogene Wnt-1 [K03209]
* NKD1 (112857306): protein naked cuticle homolog 1 [K03213]
* NKD2 (112861711): LOW QUALITY PROTEIN: protein naked cuticle homolog 2 [K03213]
* CXXC4 (112858795): LOW QUALITY PROTEIN: CXXC-type zinc finger protein 4 [K03344]
* SENP2 (112849915): sentrin-specific protease 2 [K03345; EC 3.4.22.68]
* CUL1 (112866485): cullin-1 [K03347]
* BTRC (112854311): F-box/WD repeat-containing protein 1A [K03362]
* FBXW11 (112861536): F-box/WD repeat-containing protein 11 isoform X1 [K03362]
* RBX1 (112863270): E3 ubiquitin-protein ligase RBX1 [K03868; EC 2.3.2.32]
* LGR5 (112863281): leucine-rich repeat-containing G-protein coupled receptor 5 [K04308]
* LGR4 (112865283): leucine-rich repeat-containing G-protein coupled receptor 4 isoform X1 [K04309]
* PRKACA (112852313): cAMP-dependent protein kinase catalytic subunit alpha [K04345; EC 2.7.11.11]
* PRKACB (112871920): cAMP-dependent protein kinase catalytic subunit beta isoform X1 [K04345; EC 2.7.11.11]
* PPP3CB (112854258): serine/threonine-protein phosphatase 2B catalytic subunit beta isoform isoform X1 [K04348; EC 3.1.3.16]
* PPP3CA (112858792): serine/threonine-protein phosphatase 2B catalytic subunit alpha isoform [K04348; EC 3.1.3.16]
* PPP3CC (112869884): serine/threonine-protein phosphatase 2B catalytic subunit gamma isoform [K04348; EC 3.1.3.16]
* MYC (112859511): myc proto-oncogene protein [K04377]
* AXIN2 (112864471): axin-2 [K04385]
* RAC1 (112859959): ras-related C3 botulinum toxin substrate 1 [K04392]
* MAP3K7 (112861992): mitogen-activated protein kinase kinase kinase 7 isoform X1 [K04427; EC 2.7.11.25]
* MAPK8 (112854846): mitogen-activated protein kinase 8 isoform X1 [K04440; EC 2.7.11.24]
* MAPK10 (112859092): mitogen-activated protein kinase 10 isoform X1 [K04440; EC 2.7.11.24]
* MAPK9 (112861322): mitogen-activated protein kinase 9 isoform X1 [K04440; EC 2.7.11.24]
* JUN (112872218): transcription factor AP-1 [K04448]
* TP53 (112856999): LOW QUALITY PROTEIN: cellular tumor antigen p53 [K04451]
* NLK (112853429): serine/threonine-protein kinase NLK [K04468; EC 2.7.11.24]
* TCF7L1 (112869689): transcription factor 7-like 1 [K04490]
* TCF7L2 (112854283): transcription factor 7-like 2 [K04491]
* LEF1 (112858040): lymphoid enhancer-binding factor 1 [K04492]
* CTNNBIP1 (112848611): beta-catenin-interacting protein 1 (inhibitor of beta-catenin and Tcf-4) [K04493]
* CHD8 (112856485): chromodomain helicase DNA binding protein 8 [K04494; EC 5.6.2.-]
* SOX17 (112859361): LOW QUALITY PROTEIN: transcription factor SOX-17 [K04495]
* CTBP2 (112854752): C-terminal binding protein [K04496; EC 1.1.1.428]
* CTBP1 (112858215): C-terminal binding protein [K04496; EC 1.1.1.428]
* TLE6 (112852813): groucho [K04497]
* TLE2 (112852815): groucho [K04497]
* TLE3 (112855533): groucho [K04497]
* TLE7 (112857244): groucho [K04497]
* TLE4 (112868634): groucho [K04497]
* TLE1 (112868635): groucho [K04497]
* CREBBP (112853175): CREB-binding protein [K04498; EC 2.3.1.48]
* EP300 (112863262): histone acetyltransferase p300 [K04498; EC 2.3.1.48]
* RUVBL1 (112858260): ruvB-like 1 [K04499; EC 5.6.2.4]
* SMAD4 (112868129): mothers against decapentaplegic homolog 4 [K04501]
* FOSL1 (112852134): fos-related antigen 1 isoform X1 [K04502]
* PPARD (112862007): peroxisome proliferator-activated receptor delta isoform X1 [K04504]
* PSEN1 (112856080): LOW QUALITY PROTEIN: presenilin-1 [K04505; EC 3.4.23.-]
* SIAH1 (112857452): E3 ubiquitin-protein ligase SIAH1 [K04506; EC 2.3.2.27]
* 112871683: E3 ubiquitin-protein ligase SIAH1 [K04506; EC 2.3.2.27]
* CACYBP (112857927): calcyclin binding protein [K04507]
* TBL1XR1 (112849355): transducin (beta)-like 1 [K04508]
* TBL1X (112871581): transducin (beta)-like 1 [K04508]
* VANGL1 (112864996): vang-like [K04510]
* PRICKLE2 (112852697): prickle [K04511]
* PRICKLE4 (112862811): prickle [K04511]
* PRICKLE1 (112867372): prickle [K04511]
* PRICKLE3 (112871082): prickle [K04511]
* DAAM1 (112855067): disheveled-associated activator of morphogenesis 1 isoform X1 [K04512]
* DAAM2 (112862818): disheveled-associated activator of morphogenesis 2 [K04512]
* RHOA (112853046): transforming protein RhoA [K04513]
* CAMK2G (112854376): calcium/calmodulin-dependent protein kinase type II subunit gamma [K04515; EC 2.7.11.17]
* CAMK2D (112858645): calcium/calmodulin-dependent protein kinase type II subunit delta isoform X1 [K04515; EC 2.7.11.17]
* CAMK2B (112859917): calcium/calmodulin-dependent protein kinase type II subunit beta [K04515; EC 2.7.11.17]
* CAMK2A (112860328): calcium/calmodulin-dependent protein kinase type II subunit alpha isoform X1 [K04515; EC 2.7.11.17]
* CELSR1 (112863399): cadherin EGF LAG seven-pass G-type receptor 1 [K04600]
* CELSR2 (112869040): cadherin EGF LAG seven-pass G-type receptor 2 [K04601]
* CELSR3 (112852884): cadherin EGF LAG seven-pass G-type receptor 3 [K04602]
* ROR1 (112863928): inactive tyrosine-protein kinase transmembrane receptor ROR1 [K05122; EC 2.7.10.1]
* ROR2 (112868540): LOW QUALITY PROTEIN: tyrosine-protein kinase transmembrane receptor ROR2 [K05123; EC 2.7.10.1]
* RYK (112850024): tyrosine-protein kinase RYK [K05128; EC 2.7.10.1]
* PLCB3 (112851908): LOW QUALITY PROTEIN: 1-phosphatidylinositol 4,5-bisphosphate phosphodiesterase beta-3 [K05858; EC 3.1.4.11]
* PLCB2 (112855622): 1-phosphatidylinositol 4,5-bisphosphate phosphodiesterase beta-2 [K05858; EC 3.1.4.11]
* PLCB4 (112869362): 1-phosphatidylinositol 4,5-bisphosphate phosphodiesterase beta-4 [K05858; EC 3.1.4.11]
* PLCB1 (112869587): 1-phosphatidylinositol 4,5-bisphosphate phosphodiesterase beta-1 [K05858; EC 3.1.4.11]
* PPP3R2 (112861555): calcineurin subunit B type 2 [K06268]
* PPP3R1 (112869328): calcineurin subunit B type 1 [K06268]
* RAC2 (112863355): ras-related C3 botulinum toxin substrate 2 [K07860]
* GPC4 (112871004): glypican 4 [K08110]
* LGR6 (112857744): leucine-rich repeat-containing G-protein coupled receptor 6 [K08399]
* CSNK1A1 (112861042): casein kinase I isoform X1 [K08957; EC 2.7.11.1]
* CSNK1E (112863936): casein kinase I [K08960; EC 2.7.11.1]
* CCND2 (112867915): G1/S-specific cyclin-D2 [K10151]
* CCND3 (112862913): G1/S-specific cyclin-D3 isoform X1 [K10152]
* BAMBI (112867660): BMP and activin membrane-bound inhibitor [K10162]
* SIRT1 (112854631): NAD-dependent protein deacetylase sirtuin-1 isoform X1 [K11411; EC 2.3.1.286]
* RNF43 (112854389): E3 ubiquitin-protein ligase RNF43 [K15694; EC 2.3.2.27]
* ZNRF3 (112870332): E3 ubiquitin-protein ligase ZNRF3 [K16273; EC 2.3.2.27]
* SOST (112854177): sclerostin [K16834]
* NFATC2 (112869109): nuclear factor of activated T-cells, cytoplasmic 2 [K17332]
* NFATC3 (112857223): nuclear factor of activated T-cells, cytoplasmic 3 isoform X1 [K17333]
* NFATC4 (112855706): nuclear factor of activated T-cells, cytoplasmic 4 [K17334]
* ROCK2 (112864195): rho-associated protein kinase 2 [K17388; EC 2.7.11.39]
* RSPO1 (112863160): R-spondin 1 [K19471]
* SERPINF1 (112852740): pigment epithelium-derived factor [K19614]
* INVS (112848946): inversin [K19626]
* PRKCB (112853117): protein kinase C beta type [K19662; EC 2.7.11.13]
* PRKCG (112850908): protein kinase C gamma type [K19663; EC 2.7.11.13]
* ANKRD6 (112862203): ankyrin repeat domain-containing protein 6 [K21435]
* CCN4 (112859727): CCN family member 4 [K22471]
* RSPO2 (112859494): R-spondin 2 [K23097]
* RSPO3 (112862455): R-spondin 3 [K23098]
* RSPO4 (112869558): R-spondin 4 [K23099]
* CBY1 (112863856): protein chibby homolog 1 [K23402]
* CTNND2 (112860201): catenin delta-2 [K23491]
* SMAD3 (112855310): mothers against decapentaplegic homolog 3 isoform X1 [K23605]
* FRZB (112848402): secreted frizzled-related protein 3 [K25481]
* CCDC88C (112855859): protein Daple [K25811]
* APCDD1 (112868388): protein APCDD1 [K25812]
* CCAR2 (112869970): cell cycle and apoptosis regulator protein 2 [K25816]
* LZTS2 (112854755): leucine zipper putative tumor suppressor 2 [K26471]
* MCC (112861099): colorectal mutant cancer protein [K26734]
